477666 targets
Arabidopsis lyrata, PlantRegMap

Method: promoter scan with the factor's binding motif, no further support

Genes with the motif in their promoter (316):
475062, 343566, 890129, 488488, 477783, 485296, 495190, 904679, 332982, 493655, 932988, 493939, 952549, 925884, 932811, 479651, 316436, 476539, 492367, 471257, 480711, 931495, 496339, 342282, 929399,
318977, 495218, 921544, 323657, 924382, 335696, 470539, 331822, 491947, 952182, 495203, 492909, 476247, 479589, 491137, 359772, 495568, 352427, 931386, 947025, 483116, 474221, 894281, 496882, 484507,
888008, 940650, 494842, 472381, 922181, 890697, 943386, 933241, 327864, 892266, 493074, 489446, 471658, 913294, 490677, 915603, 319309, 948458, 481630, 485593, 949302, 470048, 492543, 490216, 949828,
477685, 932077, 359121, 934693, 942338, 951276, 480901, 923583, 896376, 481251, 939853, 926783, 930270, 939192, 922296, 485540, 323679, 952456, 938438, 924475, 936978, 495552, 478777, 908604, 915302,
933914, 485089, 945051, 922188, 476879, 949822, 489176, 485476, 888739, 942806, 337776, 475723, 928513, 473561, 490876, 484606, 940051, 922294, 472106, 313509, 474813, 911862, 926474, 354800, 321975,
485815, 492640, 493323, 473666, 949143, 318060, 315475, 493652, 492207, 952085, 486956, 911360, 937568, 939446, 947533, 946862, 484188, 483645, 936022, 488733, 487597, 927655, 490875, 348948, 336209,
904520, 903672, 473651, 922215, 336227, 933697, 913404, 930513, 473679, 912339, 338905, 919411, 493310, 496787, 487310, 937996, 921543, 489456, 921620, 344965, 333729, 928119, 939860, 485509, 937176,
947791, 496413, 942892, 947013, 342844, 920732, 331280, 924187, 935481, 490831, 933837, 936049, 952190, 895302, 478785, 492289, 922901, 933884, 916513, 481450, 477608, 936983, 358858, 490770, 484297,
947829, 952513, 919017, 490115, 355570, 937726, 496973, 939097, 895812, 929335, 311334, 495247, 486835, 324226, 496651, 936381, 944964, 470601, 929122, 907524, 938194, 889734, 359707, 920458, 487340,
480439, 897148, 946882, 938670, 928208, 474659, 325294, 336216, 358443, 924054, 925381, 480613, 898723, 325180, 913585, 487312, 924379, 943546, 930271, 474078, 332532, 496955, 333079, 358356, 948527,
937263, 486181, 343018, 921165, 891747, 489003, 939108, 481080, 479115, 488447, 494662, 471706, 909381, 935423, 470684, 336206, 950935, 494864, 919805, 923879, 911565, 921354, 478776, 343200, 486804,
904328, 490270, 359775, 921353, 323710, 922209, 919978, 492264, 329122, 887336, 888459, 933030, 474673, 494430, 929682, 939577, 481013, 931193, 482403, 494344, 923470, 926558, 914784, 896627, 942562,
922295, 488918, 327414, 899003, 324227, 904152, 495196, 948265, 922218, 921865, 922186, 929336, 951508, 907056, 922183, 927888
